Sphingolipid metabolism in unclassified Lachnospiraceae (metagenomic species pangenome msp_1121)
Subsystem of Gut microbiome atlas model msp_1121, a genome-scale metabolic model of unclassified Lachnospiraceae (metagenomic species pangenome msp_1121). It holds 8 reactions.
The model file names no subsystems; reactions are grouped by the subsystem or pathway that their identifiers have in BiGG, VMH, KEGG or MetaCyc, so a group may be only a fragment of its pathway.

1. beta-D-Galactosyl-1,4-beta-D-glucosylceramide galactohydrolase, EC 3.2.1.23
   H2O + LacCer → beta D-Galactose + Glucocerebroside  (cytosol)

2. D-Glucosyl-N-acylsphingosine glucohydrolase, EC 3.2.1.45
   H2O + Glucocerebroside → D-Glucose + Ceramide  (cytosol)

3. Acylneuraminyl hydrolase, EC 3.2.1.18
   H2O + GM4 → Neu5Ac + Cerebroside  (cytosol)

4. D-Galactosyl-N-acylsphingosine galactohydrolase, EC 3.2.1.46
   H2O + Cerebroside → Galactose + Ceramide  (cytosol)

5. D-galactosyl-N-acylsphingosine galactohydrolase, EC 3.2.1.46
   H2O + Cerebroside → Ceramide + beta D-Galactose  (cytosol)

6. Sulfatide sulfohydrolase, EC 3.1.6.1, 3.1.6.8
   H2O + Sulfatide → Sulfate + H+ + Cerebroside  (cytosol)

7. beta-D-Galactosyl-1,4-beta-D-glucosylceramide galactohydrolase, EC 3.2.1.23
   H2O + LacCer → Galactose + Glucocerebroside  (cytosol)

8. Digalactosylceramide galactohydrolase, EC 3.2.1.22
   H2O + Digalactosylceramide → Galactose + Cerebroside  (cytosol)